Organism: Pseudohongiella spirulinae KCTC 32221, genome GCF_001444425.1 (Gammaproteobacteria); 7 of 12 orthologous groups of one pathway present.

- ribA, GTP cyclohydrolase II (COG0807; EC 3.5.4.25): PS2015_RS03600 (WP_058020948.1, 373 aa), PS2015_RS03625 (WP_058020952.1, 196 aa), PS2015_RS05655 (WP_082628207.1, 215 aa)
- RibD1, Diaminohydroxyphosphoribosylaminopyrimidine deaminase (COG0117; EC 3.5.4.26): PS2015_RS03590 (WP_237113367.1, 371 aa)
- RibD2, 5-amino-6-(5-phosphoribosylamino)uracil reductase (COG1985; EC 1.1.1.193): PS2015_RS03590 (WP_237113367.1, 371 aa), PS2015_RS05660 (WP_058021311.1, 247 aa)
- RibB, 3,4-dihydroxy-2-butanone 4-phosphate synthase (COG0108; EC 4.1.99.12): PS2015_RS03600 (WP_058020948.1, 373 aa)
- RibE, 6,7-dimethyl-8-ribityllumazine synthase (COG0054; EC 2.5.1.78): PS2015_RS03605 (WP_269465427.1, 155 aa)
- RibC, Riboflavin synthase (COG0307; EC 2.5.1.9): PS2015_RS03595 (WP_058020947.1, 218 aa)
- RibF1, FAD synthase (COG0196; EC 2.7.7.2): PS2015_RS05235 (WP_156412665.1, 317 aa)
Not found in this genome: gch3 (COG2429), ArfB (COG1402), RibCA (COG1731), RifK (COG1339), RibL (COG0615)

Pathway or system: Riboflavin/FAD biosynthesis.
